Organism: Musa acuminata
Source: MapMan bin assignment (PLAZA 5.0)

ATPase component PIE1 (1):
Ma03_g27690

Component SWC2 (1):
Ma11_g13360

Component SWC6 (1):
Ma01_g22380

Helicase component RVB (4):
Ma01_g06870, Ma02_g08770, Ma02_g17890, Ma04_g37070

Methylation reader component MBD9 (1):
Ma03_g11900

Shared module (4):
Ma11_g18820, Ma05_g23800, Ma04_g08770, Ma08_g18590

MapMan bin: Chromatin organisation > nucleosome remodeling > SWR1 chromatin remodeling complex
Identifier: 12.4.4
Parent bin: Chromatin organisation > nucleosome remodeling
Child terms with annotated genes: Chromatin organisation > nucleosome remodeling > SWR1 chromatin remodeling complex > ATPase component PIE1 (1); Chromatin organisation > nucleosome remodeling > SWR1 chromatin remodeling complex > component SWC2 (1); Chromatin organisation > nucleosome remodeling > SWR1 chromatin remodeling complex > component SWC6 (1); Chromatin organisation > nucleosome remodeling > SWR1 chromatin remodeling complex > helicase component RVB (4); Chromatin organisation > nucleosome remodeling > SWR1 chromatin remodeling complex > methylation reader component MBD9 (1); Chromatin organisation > nucleosome remodeling > SWR1 chromatin remodeling complex > SWR1/NuA4-complexes shared module (4)
